Cofactor and Prosthetic Group Biosynthesis in Deinococcus actinosclerus
Subsystem of KBase model GCF_001507665.1, a genome-scale metabolic model of Deinococcus actinosclerus. It holds 3 reactions and 7 genes.
The model file names no subsystems; reactions are grouped by the subsystem or pathway that their identifiers have in BiGG, VMH, KEGG or MetaCyc, so a group may be only a fragment of its pathway.

- NADH + H+ + 2-C-methyl-D-erythritol2-4-cyclodiphosphate -> H2O + NAD + 1-Hydroxy-2-methyl-2-butenyl 4-diphosphate in the cytosol. 2C-methyl-D-erythritol 2,4 cyclodiphosphate dehydratase, encoded by AUC44_RS08790.
- ATP + L-Tyrosine + L-Cysteine + 1-deoxy-D-xylulose5-phosphate -> H2O + CO2 + PPi + AMP + L-Alanine + 2 H+ + 4-Methyl-5--2-phosphoethyl-thiazole + 4-Hydroxy-benzylalcohol in the cytosol. thiazole phosphate synthesis, encoded by AUC44_RS01120 and AUC44_RS01125 and AUC44_RS15565 and AUC44_RS09070 and AUC44_RS15905 and AUC44_RS05970.
- S-Adenosyl-L-methionine + 2-Demethylmenaquinone 8 -> S-Adenosyl-homocysteine + H+ + Menaquinone 8 in the cytosol. S-adenosylmethione:2-demethylmenaquinone methyltransferase, no gene assigned.